Organism: Mesorhizobium tianshanense. Proteins placed by automatic annotation (unreviewed entries).

Member: tRNA (guanine(46)-N(7))-methyltransferase (EC 2.1.1.33). Genes: trmB (IQ26_01415, A0A562P756)
  guanosine(46) in tRNA + S-adenosyl-L-methionine = N(7)-methylguanosine(46) in tRNA + S-adenosyl-L-homocysteine [RHEA:42708]

Pathway: N(7)-methylguanine-tRNA biosynthesis (trna modification) in Mesorhizobium tianshanense.
